A KEGG organism pathway
Organism: Saccharolobus solfataricus P2 (Prokaryotes > Archaea > Thermoproteota > Saccharolobus)
Genes are placed on KEGG's reference pathway by orthology. The organism may not use every step.

[Reaction sequence 1]
1. D-Fructose 6-phosphate => D-Glucosamine 6-phosphate. L-Glutamine + D-Fructose 6-phosphate <=> L-Glutamate + D-Glucosamine 6-phosphate (R00768, EC 2.6.1.16). Catalysed by glutamine---fructose-6-phosphate transaminase (isomerizing): glmS-1 (SSO0382), glmS-2 (SSO1268).
2. D-Glucosamine 6-phosphate <=> D-Galactosamine 6-phosphate (R12220, EC 5.1.3.42). Catalysed by D-glucosamine-6-phosphate 4-epimerase: SSO2281.
3. D-Galactosamine 6-phosphate <=> alpha-D-Galactosamine 1-phosphate (R12221, EC 5.4.2.13). Catalysed by phosphogalactosamine/phosphoglucosamine mutase: pmM (SSO0207).
4. alpha-D-Galactosamine 1-phosphate => N-Acetyl-alpha-D-galactosamine 1-phosphate. Acetyl-CoA + alpha-D-Galactosamine 1-phosphate <=> CoA + N-Acetyl-alpha-D-galactosamine 1-phosphate (R12242, EC 2.3.1.276). Catalysed by UDP-N-acetylglucosamine diphosphorylase / glucose-1-phosphate thymidylyltransferase / UDP-N-acetylgalactosamine diphosphorylase / glucosamine-1-phosphate N-acetyltransferase / galactosamine-1-phosphate N-acetyltransferase: SSO0745.
5. N-Acetyl-alpha-D-galactosamine 1-phosphate <=> UDP-N-acetyl-D-galactosamine. UTP + N-Acetyl-alpha-D-galactosamine 1-phosphate <=> Diphosphate + UDP-N-acetyl-D-galactosamine (R10183, EC 2.7.7.83). Catalysed by UDP-N-acetylglucosamine diphosphorylase / glucose-1-phosphate thymidylyltransferase / UDP-N-acetylgalactosamine diphosphorylase / glucosamine-1-phosphate N-acetyltransferase / galactosamine-1-phosphate N-acetyltransferase: SSO0745.

[Reaction sequence 2]
1. D-Fructose 6-phosphate => D-Glucosamine 6-phosphate. Reaction R00768 (glmS-1, glmS-2), as in step 1 of reaction sequence 1.
2. D-Glucosamine 6-phosphate <=> alpha-D-Glucosamine 1-phosphate. alpha-D-Glucosamine 1-phosphate <=> D-Glucosamine 6-phosphate (R02060, EC 5.4.2.10). Catalysed by phosphogalactosamine/phosphoglucosamine mutase: pmM.
3. alpha-D-Glucosamine 1-phosphate => N-Acetyl-alpha-D-glucosamine 1-phosphate. Acetyl-CoA + alpha-D-Glucosamine 1-phosphate <=> CoA + N-Acetyl-alpha-D-glucosamine 1-phosphate (R05332, EC 2.3.1.157). Catalysed by UDP-N-acetylglucosamine diphosphorylase / glucose-1-phosphate thymidylyltransferase / UDP-N-acetylgalactosamine diphosphorylase / glucosamine-1-phosphate N-acetyltransferase / galactosamine-1-phosphate N-acetyltransferase: SSO0745.
4. N-Acetyl-alpha-D-glucosamine 1-phosphate => UDP-N-acetyl-alpha-D-glucosamine. UTP + N-Acetyl-alpha-D-glucosamine 1-phosphate <=> Diphosphate + UDP-N-acetyl-alpha-D-glucosamine (R00416, EC 2.7.7.23). Catalysed by UDP-N-acetylglucosamine diphosphorylase / glucose-1-phosphate thymidylyltransferase / UDP-N-acetylgalactosamine diphosphorylase / glucosamine-1-phosphate N-acetyltransferase / galactosamine-1-phosphate N-acetyltransferase: SSO0745.

[Reaction sequence 3]
1. D-Fructose 6-phosphate <=> D-Mannose 6-phosphate. D-Mannose 6-phosphate <=> D-Fructose 6-phosphate (R00772, EC 5.3.1.8). Catalysed by glucose/mannose-6-phosphate isomerase: SSO2281.
2. D-Mannose 6-phosphate <=> D-Mannose 1-phosphate (R01818, EC 5.4.2.8). Catalysed by phosphomannomutase / phosphoglucomutase: pmM.
3. D-Mannose 1-phosphate <=> GDP-mannose. GTP + D-Mannose 1-phosphate <=> Diphosphate + GDP-mannose (R00885, EC 2.7.7.13). Catalysed by mannose-1-phosphate guanylyltransferase: SSO0317.

[Reaction sequence 4 (genes listed for only part of it)]
1. alpha-D-Glucose => alpha-D-Glucose 6-phosphate. Reaction R01786 or R02189. No gene is listed for this step.
2. alpha-D-Glucose 6-phosphate <=> D-Glucose 1-phosphate. D-Glucose 1-phosphate <=> alpha-D-Glucose 6-phosphate (R00959, EC 5.4.2.2). Catalysed by phosphomannomutase / phosphoglucomutase: pmM.
3. D-Glucose 1-phosphate <=> UDP-glucose. UTP + D-Glucose 1-phosphate <=> Diphosphate + UDP-glucose (R00289, EC 2.7.7.9). Catalysed by UTP--glucose-1-phosphate uridylyltransferase: SSO0813.

[Reaction sequence 5 (genes listed for only part of it)]
1. UDP-glucose => UDP-glucuronate. UDP-glucose + H2O + 2 NAD+ <=> UDP-glucuronate + 2 NADH + 2 H+ (R00286, EC 1.1.1.22). Catalysed by UDPglucose 6-dehydrogenase: ugd (SSO0810).
2. UDP-glucuronate => UDP-D-xylose. UDP-glucuronate <=> UDP-D-xylose + CO2 (R01384, EC 4.1.1.35). Catalysed by UDP-glucuronate decarboxylase: galE-2 (SSO0809).
3. UDP-D-xylose <=> UDP-L-arabinose. Reaction R01473. No gene is listed for this step.

[Further reactions]
- UDP-glucose <=> UDP-alpha-D-galactose (R00291, EC 5.1.3.2). Catalysed by UDP-glucose 4-epimerase: galE-2 (SSO0166).
- N-Acetyl-D-glucosamine 6-phosphate => D-Glucosamine 6-phosphate. N-Acetyl-D-glucosamine 6-phosphate + H2O <=> D-Glucosamine 6-phosphate + Acetate (R02059, EC 3.5.1.25). Catalysed by N-acetylglucosamine-6-phosphate deacetylase: nagA (SSO2673).
- alpha-D-Glucose 6-phosphate <=> beta-D-Fructose 6-phosphate (R02740, EC 5.3.1.9). Catalysed by glucose/mannose-6-phosphate isomerase: SSO2281.
- alpha-D-Glucose 6-phosphate <=> D-Fructose 6-phosphate (R13199, EC 5.3.1.9). Catalysed by glucose/mannose-6-phosphate isomerase: SSO2281.
- D-Glucose 1-phosphate => dTDP-glucose. dTTP + D-Glucose 1-phosphate <=> Diphosphate + dTDP-glucose (R02328, EC 2.7.7.24). Catalysed by glucose-1-phosphate thymidylyltransferase: SSO0381, SSO0831, SSO1782; UDP-N-acetylglucosamine diphosphorylase / glucose-1-phosphate thymidylyltransferase / UDP-N-acetylgalactosamine diphosphorylase / glucosamine-1-phosphate N-acetyltransferase / galactosamine-1-phosphate N-acetyltransferase: SSO0745.
- UDP-glucose => UDP-6-sulfoquinovose. UDP-glucose + Sulfite <=> UDP-6-sulfoquinovose + H2O (R05775, EC 3.13.1.1). Catalysed by UDP-sulfoquinovose synthase: sqdB (SSO2583).

[Compounds on the reference map, across all species]
UDP-glucose; D-Glucose; UDP-N-acetyl-alpha-D-glucosamine; UDP-alpha-D-galactose; D-Fructose 6-phosphate; D-Fructose; GDP-mannose; D-Glucose 1-phosphate; N-Acetyl-D-glucosamine; D-Mannose; UDP-glucuronate; D-Xylose; UDP-D-xylose; D-Glucuronate; UDP-N-acetyl-D-galactosamine; D-Arabinose; L-Arabinose; alpha-D-Glucose; D-Mannose 6-phosphate; GDP-L-fucose; D-Glucosamine; D-Galacturonate; D-Glucosamine 6-phosphate; N-Acetyl-D-glucosamine 6-phosphate; GDP-glucose; alpha-D-Galactose 1-phosphate; Chitin; ADP-glucose; CDP-glucose; UDP-D-galacturonate; D-Mannose 1-phosphate; N-Acetyl-D-mannosamine; alpha-D-Glucose 6-phosphate; Pectin; Chitosan; dTDP-glucose; UDP-L-arabinose; GDP-D-mannuronate; alpha-D-Galactose; L-Fucose; UDP-N-acetylmuramate; N-Acetyl-D-galactosamine; UDP-N-acetyl-D-mannosamine; UDP-apiose; Chitobiose; D-Galactosamine; GDP-L-galactose; 1,4-beta-D-Xylan; Arabinan; N-Acetylmuramate; L-Fucose 1-phosphate; UDP-alpha-D-galactofuranose; alpha-D-Xylose 1-phosphate; beta-L-Arabinose 1-phosphate; 1-Phospho-alpha-D-galacturonate; N-Acetyl-D-mannosamine 6-phosphate; N-Acetyl-alpha-D-glucosamine 1-phosphate; UDP-N-acetyl-3-(1-carboxyvinyl)-D-glucosamine; D-Glucuronate 1-phosphate; D-Glucosaminide; alpha-D-Glucosamine 1-phosphate; N-Acetyl-D-galactosamine 6-phosphate; D-Galactosamine 6-phosphate; UDP-6-sulfoquinovose; GDP-L-gulose; alpha-D-Arabinopyranose 1-phosphate; N-Acetylmuramic acid 6-phosphate; GDP-D-arabinopyranose; N-Acetyl-alpha-D-galactosamine 1-phosphate; UDP-L-arabinofuranose; 1,6-Anhydro-N-acetyl-beta-muramate; N-Acetylmuramic acid alpha-1-phosphate; alpha-D-Galactosamine 1-phosphate

This pathway is Amino sugar and nucleotide sugar metabolism - Saccharolobus solfataricus P2.
KEGG pathway sso00520
Class: Metabolism > Glycan biosynthesis and metabolism

[Modules complete in this genome]
- UDP-GlcNAc biosynthesis, prokaryotes, Fru-6P => UDP-GlcNAc (M00909)
- UDP-GalNAc biosynthesis, Fru-6P => UDP-GalNAc (M01002)
- GDP-Man biosynthesis, Fru-6P => GDP-Man (M01000)

[Related pathways]
- Glycolysis / Gluconeogenesis; Pentose and glucuronate interconversions; Fructose and mannose metabolism; Galactose metabolism; Ascorbate and aldarate metabolism; Starch and sucrose metabolism; Streptomycin biosynthesis; Polyketide sugar unit biosynthesis; Acarbose and validamycin biosynthesis; Biosynthesis of various nucleotide sugars
